Adenosylcobalamin biosynthesis in Pseudotabrizicola algicola

Class: Cofactor biosynthesis. Proteins placed by automatic annotation (unreviewed entries).

Sub-pathway: adenosylcobalamin from cob(II)yrinate a,c-diamide
Step 2 of 7: corrinoid adenosyltransferase (EC 2.5.1.17). Genes: G3572_06835 (A0A6B3RLA1)
  2 cob(II)yrinate a,c diamide + reduced [electron-transfer flavoprotein] + 2 ATP = 2 adenosylcob(III)yrinate a,c-diamide + 2 triphosphate + oxidized [electron-transfer flavoprotein] + 3 H(+) [RHEA:11528]
  2 cob(II)alamin + reduced [electron-transfer flavoprotein] + 2 ATP = 2 adenosylcob(III)alamin + 2 triphosphate + oxidized [electron-transfer flavoprotein] + 3 H(+) [RHEA:28671]
Step 5 of 7: adenosylcobinamide-phosphate guanylyltransferase (EC 2.7.7.62); adenosylcobinamide kinase (EC 2.7.1.156). Genes: cobU (G3572_15160, A0A6B3RNB4)
  adenosylcob(III)inamide phosphate + GTP + H(+) = adenosylcob(III)inamide-GDP + diphosphate [RHEA:22712]
  adenosylcob(III)inamide + ATP = adenosylcob(III)inamide phosphate + ADP + H(+) [RHEA:15769]
  adenosylcob(III)inamide + GTP = adenosylcob(III)inamide phosphate + GDP + H(+) [RHEA:15765]
Step 7 of 7: adenosylcobinamide-GDP ribazoletransferase (EC 2.7.8.26). Genes: cobS (G3572_14225, A0A6B3RQ72)
  alpha-ribazole + adenosylcob(III)inamide-GDP = adenosylcob(III)alamin + GMP + H(+) [RHEA:16049]
  alpha-ribazole 5'-phosphate + adenosylcob(III)inamide-GDP = adenosylcob(III)alamin 5'-phosphate + GMP + H(+) [RHEA:23560]

Not placed at a step:
Other members. Genes: cobD (G3572_07055, A0A6B3RIT8)
